Vang0155s00070 targets
Vigna angularis, PlantRegMap

Method: promoter scan with the factor's binding motif, no further support

Genes with the motif in their promoter (467):
Vang0002ss00370, Vang0002ss00540, Vang0002ss00920, Vang0002ss01700, Vang0002ss02020, Vang0004ss00930, Vang0004ss00970, Vang0005s01460, Vang0010ss00850, Vang0010ss01220, Vang0010ss01270, Vang0010ss01320, Vang0010ss02020, Vang0010ss02480, Vang0010ss02660, Vang0010ss02800, Vang0013ss00370, Vang0013ss00590, Vang0013ss00700, Vang0013ss01000, Vang0016ss00080, Vang0016ss00400, Vang0017s00100, Vang0017s00500, Vang0021ss00170,
Vang0021ss02250, Vang0021ss02300, Vang0021ss02790, Vang0022ss00050, Vang0022ss00640, Vang0022ss01780, Vang0022ss02040, Vang0022ss02090, Vang0022ss02520, Vang0022ss03360, Vang0022ss04660, Vang0022ss04780, Vang0026ss00030, Vang0026ss00290, Vang0026ss00610, Vang0027ss00150, Vang0029ss00240, Vang0032ss00520, Vang0032ss02060, Vang0032ss02550, Vang0033ss00210, Vang0033ss01520, Vang0038s00270, Vang0039ss00100, Vang0039ss01110,
Vang0039ss01720, Vang0045ss00180, Vang0045ss00650, Vang0045ss01240, Vang0045ss01610, Vang0045ss01740, Vang0052ss00240, Vang0057s00520, Vang0057ss00410, Vang0057ss00870, Vang0057ss01040, Vang0057ss01430, Vang0057ss01450, Vang0057ss02180, Vang0058ss00220, Vang0058ss00640, Vang0062ss00290, Vang0062ss00670, Vang0064ss00880, Vang0065s00090, Vang0065s00380, Vang0065s00560, Vang0070s00410, Vang0076s00320, Vang0076s00390,
Vang0076s00480, Vang0076s00500, Vang0082s00350, Vang0087s00310, Vang0090s00050, Vang0090s00070, Vang0090s00420, Vang0103s00350, Vang0109s00080, Vang0110s00380, Vang0114s00450, Vang0121s00410, Vang0121s00580, Vang0126s00030, Vang0126s00280, Vang0134s00390, Vang0134s00570, Vang0143s00190, Vang0145s00210, Vang0145s00480, Vang0148s00270, Vang0149s00230, Vang0155s00130, Vang0155s00140, Vang0171s00100,
Vang0171s00130, Vang0171s00200, Vang0182s00020, Vang0182s00460, Vang0189s00140, Vang0189s00240, Vang0197s00140, Vang0198s00300, Vang01g02290, Vang01g02660, Vang01g04240, Vang01g05370, Vang01g05420, Vang01g05700, Vang01g05770, Vang01g05840, Vang01g06510, Vang01g06950, Vang01g07110, Vang01g07300, Vang01g07450, Vang01g07540, Vang01g07580, Vang01g08030, Vang01g08660,
Vang01g09170, Vang01g12670, Vang01g13010, Vang01g13640, Vang01g13700, Vang01g13980, Vang01g14080, Vang01g14370, Vang01g14810, Vang01g15220, Vang01g15240, Vang01g15340, Vang01g15660, Vang01g15770, Vang01g16000, Vang01g16370, Vang01g16430, Vang01g17500, Vang01g17620, Vang01g17980, Vang01g18450, Vang01g18570, Vang01g18580, Vang01g18680, Vang01g18690,
Vang0200s00030, Vang0203s00210, Vang0206s00170, Vang0229s00360, Vang0236s00150, Vang0236s00170, Vang0236s00180, Vang0236s00350, Vang0250s00200, Vang0254s00240, Vang0256s00130, Vang0286s00070, Vang0295s00170, Vang02g00610, Vang02g01210, Vang02g01220, Vang02g01420, Vang02g01880, Vang02g01890, Vang02g02280, Vang02g02630, Vang02g03620, Vang02g03830, Vang02g03890, Vang02g06020,
Vang02g07720, Vang02g08510, Vang02g08740, Vang02g09030, Vang02g09040, Vang02g09550, Vang02g11320, Vang02g11880, Vang02g14720, Vang02g14770, Vang02g15280, Vang0304s00230, Vang0312s00050, Vang0312s00080, Vang0312s00090, Vang0313s00190, Vang0318s00030, Vang0322s00060, Vang0335s00090, Vang0349s00230, Vang0351s00070, Vang0374s00150, Vang0376s00010, Vang0380s00110, Vang0380s00170,
Vang03g00060, Vang03g00250, Vang03g00630, Vang03g00740, Vang03g00850, Vang03g02030, Vang03g02440, Vang03g02850, Vang03g02970, Vang03g03630, Vang03g04050, Vang03g04650, Vang03g04660, Vang03g04780, Vang03g05210, Vang03g07050, Vang03g07320, Vang03g08070, Vang03g08130, Vang03g08830, Vang03g09400, Vang03g09690, Vang03g10200, Vang03g10850, Vang03g11140,
Vang03g12160, Vang03g13180, Vang03g13270, Vang03g13320, Vang03g13480, Vang03g13770, Vang03g13960, Vang03g14360, Vang03g14550, Vang03g15140, Vang03g15540, Vang03g16200, Vang03g16490, Vang03g16580, Vang03g17170, Vang03g17470, Vang03g17480, Vang03g17680, Vang03g18210, Vang0402s00130, Vang0447s00020, Vang0450s00050, Vang0471s00050, Vang0471s00090, Vang0472s00070,
Vang04g00570, Vang04g01280, Vang04g01350, Vang04g01440, Vang04g02250, Vang04g02650, Vang04g03540, Vang04g05080, Vang04g05190, Vang04g05440, Vang04g05720, Vang04g06760, Vang04g07280, Vang04g08020, Vang04g08190, Vang04g08240, Vang04g08500, Vang04g09240, Vang04g09270, Vang04g09330, Vang04g09910, Vang04g10030, Vang04g10180, Vang04g10260, Vang04g10310,
Vang04g10810, Vang04g10850, Vang04g11010, Vang04g11250, Vang04g11360, Vang04g12900, Vang04g13140, Vang04g15790, Vang0524s00060, Vang0531s00100, Vang0564s00060, Vang0575s00020, Vang0588s00010, Vang05g00420, Vang05g00600, Vang05g00940, Vang05g01530, Vang05g02630, Vang05g02760, Vang05g04540, Vang05g04610, Vang05g06630, Vang05g06690, Vang05g06780, Vang05g07420,
Vang05g07800, Vang0647s00020, Vang0672s00040, Vang0699s00020, Vang06g01500, Vang06g01550, Vang06g04090, Vang06g04560, Vang06g04660, Vang06g04680, Vang06g04840, Vang06g05070, Vang06g06230, Vang06g06640, Vang06g07100, Vang06g07890, Vang06g08560, Vang06g08810, Vang06g09380, Vang06g09940, Vang06g12390, Vang06g14060, Vang06g14260, Vang06g14400, Vang06g14510,
Vang06g14630, Vang06g14680, Vang06g14690, Vang06g14780, Vang06g15430, Vang06g15590, Vang06g15770, Vang06g15950, Vang06g17330, Vang06g18120, Vang06g18140, Vang06g18960, Vang06g19630, Vang06g20130, Vang06g20450, Vang06g20760, Vang06g21630, Vang06g21640, Vang06g21660, Vang06g22810, Vang06g23810, Vang06g24470, Vang06g24790, Vang06g24870, Vang06g25570,
Vang0702s00030, Vang0710s00010, Vang0731s00040, Vang0761s00010, Vang0767s00020, Vang0784s00040, Vang0790s00020, Vang0790s00030, Vang07g00200, Vang07g00540, Vang07g01600, Vang07g02130, Vang07g03050, Vang07g03110, Vang07g04120, Vang07g05200, Vang07g05700, Vang07g06350, Vang07g06730, Vang07g07030, Vang07g07070, Vang07g08170, Vang07g08460, Vang0819s00020, Vang0869s00030,
Vang0888s00020, Vang08g00890, Vang08g00910, Vang08g01740, Vang08g02020, Vang08g02270, Vang08g02380, Vang08g02750, Vang08g02840, Vang08g04620, Vang08g04640, Vang08g04800, Vang08g06090, Vang08g06810, Vang0900s00030, Vang0932s00010, Vang0934s00050, Vang0978s00010, Vang0990s00030, Vang09g00190, Vang09g00200, Vang09g01140, Vang09g01310, Vang09g01960, Vang09g02770,
Vang09g02810, Vang09g02830, Vang09g02970, Vang09g03410, Vang09g04200, Vang09g05100, Vang09g05320, Vang09g05700, Vang09g06120, Vang09g06670, Vang09g06990, Vang09g08020, Vang09g08080, Vang09g08210, Vang09g08800, Vang1010s00020, Vang1049s00010, Vang10g00240, Vang10g00390, Vang10g00700, Vang10g01000, Vang10g01230, Vang10g01410, Vang10g03080, Vang10g04290,
Vang10g04470, Vang10g05300, Vang10g05430, Vang10g07120, Vang11g01460, Vang11g01780, Vang11g01830, Vang11g02190, Vang11g02500, Vang11g02980, Vang11g03610, Vang11g03840, Vang11g04120, Vang11g04400, Vang11g05630, Vang11g05750, Vang11g07130, Vang11g07810, Vang11g08140, Vang11g08710, Vang11g08860, Vang11g09010, Vang11g09610, Vang11g13860, Vang11g14140,
Vang11g14280, Vang11g15410, Vang11g15450, Vang11g15740, Vang11g16460, Vang11g16790, Vang11g16960, Vang11g17090, Vang11g17130, Vang11g17270, Vang11g17920, Vang11g18050, Vang1307s00010, Vang1384s00010, Vang1905s00010, Vang1927s00010, Vang2039s00010
